GALR1: predicted functional interactions
Reactome functional interaction network. Organism: Homo sapiens.

- GALR1 has a predicted functional interaction (classifier score) with GALR2 (0.94), GALR3 (0.94).